One subsystem of EMBL GEMs Bordetella pertussis Tohama I, a genome-scale metabolic model of Bordetella pertussis Tohama I: 7 reactions and 3 genes.
The model file names no subsystems; reactions are grouped by the subsystem or pathway that their identifiers have in BiGG, VMH, KEGG or MetaCyc, so a group may be only a fragment of its pathway.

1. Aldehyde dehydrogenase  propanal  NAD
   H2O + Nicotinamide adenine dinucleotide + Propanal → 2 H+ + Nicotinamide adenine dinucleotide - reduced + Propionate (n-C3:0)  (cytosol)
   Genes: NP_879322.1

2. Aldehyde dehydrogenase  aminoacetaldehyde  NAD
   H2O + Nicotinamide adenine dinucleotide + Aminoacetaldehyde → Glycine + H+ + Nicotinamide adenine dinucleotide - reduced  (cytosol)
   Genes: NP_879322.1

3. Aldehyde dehydrogenase  hexanal  NAD, EC 1.2.1.3, 1.2.1.36, 1.2.1.48
   H2O + Nicotinamide adenine dinucleotide + Hexanal → 2 H+ + Hexanoate (n-C6:0) + Nicotinamide adenine dinucleotide - reduced  (cytosol)
   Genes: NP_879322.1

4. FORAMD, EC 3.5.1.49
   H2O + Formamide → Formate + Ammonium  (cytosol)
   Genes: NP_880566.1

5. Glyoxalate carboligase, EC 4.1.1.47
   2 Glyoxylate + H+ → CO2 + 2 Hydroxy 3 oxopropanoate  (cytosol)

6. 2 hydroxy 3 oxopropionate reductase  NAD, EC 1.1.1, 1.1.1.60
   (R)-Glycerate + Nicotinamide adenine dinucleotide ⇌ H+ + Nicotinamide adenine dinucleotide - reduced + 2 Hydroxy 3 oxopropanoate  (cytosol)
   Genes: NP_881625.1

7. Inositol catabolic reactions  lumped
   ATP + 2-Inosose → ADP + Dihydroxyacetone phosphate + 2 H+ + Malonate semialdehyde  (cytosol)

Genes: NP_879322.1, NP_880566.1, NP_881625.1

Subsystem: Carbohydrates and related molecules